D-ribose degradation in Friedmanniella luteola

Class: Carbohydrate metabolism. Proteins placed by automatic annotation (unreviewed entries).

Sub-pathway: D-ribose 5-phosphate from beta-D-ribopyranose
Step 2 of 2: ribokinase (EC 2.7.1.15). Genes: rbsK (SAMN04488543_1668, A0A1H1RXC1)
  D-ribose + ATP = D-ribose 5-phosphate + ADP + H(+) [RHEA:13697]
